Menaquinone biosynthesis in Bacillus taeanensis

Class: Quinol/quinone metabolism. Proteins placed by automatic annotation (unreviewed entries).

Sub-pathway: menaquinol from 1,4-dihydroxy-2-naphthoate
Step 1 of 2: 1,4-dihydroxy-2-naphthoate polyprenyltransferase (EC 2.5.1.74). Genes: menA (DS031_00860, A0A366Y4J6)
  an all-trans-polyprenyl diphosphate + 1,4-dihydroxy-2-naphthoate + H(+) = a 2-demethylmenaquinol + CO2 + diphosphate [RHEA:26478]
Step 2 of 2: demethylmenaquinone methyltransferase (EC 2.1.1.163). Genes: menG (DS031_06850, A0A366Y030)
  a 2-demethylmenaquinol + S-adenosyl-L-methionine = a menaquinol + S-adenosyl-L-homocysteine + H(+) [RHEA:42640]

Not placed at a step:
Member: o-succinylbenzoate synthase (EC 4.2.1.113). Genes: menC (DS031_00830, A0A366Y0F6)
  (1R,6R)-6-hydroxy-2-succinyl-cyclohexa-2,4-diene-1-carboxylate = 2-succinylbenzoate + H2O [RHEA:10196]
Member: o-succinylbenzoate--CoA ligase (EC 6.2.1.26). Genes: menE (DS031_00835, A0A366Y2U6)
  2-succinylbenzoate + ATP + CoA = 2-succinylbenzoyl-CoA + AMP + diphosphate [RHEA:17009]
Member: isochorismate synthase (EC 5.4.4.2). Genes: menF (DS031_00855, A0A366XYV1)
  chorismate = isochorismate [RHEA:18985]
Member: 2-succinyl-5-enolpyruvyl-6-hydroxy-3-cyclohexene-1-carboxylic-acid synthase (EC 2.2.1.9). Genes: menD (DS031_00850, A0A366Y2L9)
  isochorismate + 2-oxoglutarate + H(+) = 5-enolpyruvoyl-6-hydroxy-2-succinyl-cyclohex-3-ene-1-carboxylate + CO2 [RHEA:25593]
Member: 2-succinyl-6-hydroxy-2,4-cyclohexadiene-1-carboxylate synthase (EC 4.2.99.20). Genes: menH (DS031_00845, A0A366Y542)
  5-enolpyruvoyl-6-hydroxy-2-succinyl-cyclohex-3-ene-1-carboxylate = (1R,6R)-6-hydroxy-2-succinyl-cyclohexa-2,4-diene-1-carboxylate + pyruvate [RHEA:25597]
Member: 1,4-dihydroxy-2-naphthoyl-CoA synthase (EC 4.1.3.36). Genes: menB (DS031_00840, A0A366XY44)
  2-succinylbenzoyl-CoA + H(+) = 1,4-dihydroxy-2-naphthoyl-CoA + H2O [RHEA:26562]
